MapMan bin: RNA processing > ribonuclease activities > endoribonuclease (RNase Z)
Species: Sorghum bicolor
Database: MapMan bin assignment (PLAZA 5.0)
Identifier: 16.6.1
Parent bin: RNA processing > ribonuclease activities

Genes assigned to this bin (4):
LOC8055856 LOC8078362 LOC8082950 Sobic.003G006400
